# Integrated stress response (ISR) signaling pathway - Bifidobacterium subtile
KEGG pathway bsue04156
Organism: Bifidobacterium subtile (Prokaryotes > Bacteria > Actinomycetota > Bifidobacterium)
Derived from the reference map by orthology, which does not show that the pathway is active here.
Class: Cellular Processes > Cell growth and death

Genes
  BS3272_01100: tRNA-Met [K14230]
  BS3272_02165: tRNA-Ile [K14230]
  BS3272_09485: tRNA-Met [K14230]
  dnaK (BS3272_10330): molecular chaperone DnaK [K04043]
  groL (BS3272_04155): chaperonin GroEL [K04077; EC 5.6.1.7]
